# Achn275661 targets

Organism: Actinidia chinensis
Source: PlantRegMap
Method: promoter scan with the factor's binding motif, no further support

Genes with the motif in their promoter (485):
Achn072531 Achn270711 Achn323291 Achn018421 Achn012421 Achn187011 Achn145501 Achn239761 Achn252841 Achn096921 Achn164171 Achn135291 Achn281061 Achn018521 Achn233421 Achn216941 Achn014701 Achn072901 Achn005191 Achn059001 Achn286121 Achn367491 Achn331611 Achn267301 Achn004661
Achn340681 Achn356791 Achn058921 Achn015251 Achn386141 Achn032151 Achn203881 Achn192911 Achn037381 Achn035861 Achn002641 Achn312821 Achn148041 Achn082551 Achn244841 Achn148401 Achn305141 Achn005551 Achn262511 Achn107401 Achn347551 Achn282721 Achn321601 Achn093961 Achn167261
Achn090441 Achn247111 Achn028661 Achn046001 Achn095751 Achn034541 Achn042691 Achn358571 Achn342081 Achn358311 Achn242011 Achn348801 Achn325111 Achn090861 Achn063001 Achn224261 Achn289451 Achn299021 Achn142261 Achn298221 Achn362041 Achn259241 Achn068501 Achn031211 Achn116871
Achn082821 Achn345051 Achn271261 Achn369281 Achn181661 Achn358671 Achn354281 Achn065821 Achn281471 Achn330181 Achn219291 Achn341351 Achn187951 Achn064281 Achn328041 Achn161781 Achn302491 Achn209421 Achn058991 Achn281301 Achn377841 Achn017211 Achn250951 Achn183321 Achn200141
Achn227271 Achn210621 Achn251261 Achn363671 Achn283381 Achn282301 Achn327581 Achn282081 Achn151991 Achn295971 Achn128541 Achn159731 Achn342111 Achn363141 Achn256151 Achn209991 Achn369681 Achn112311 Achn323681 Achn336491 Achn349441 Achn008311 Achn249821 Achn083481 Achn005371
Achn162981 Achn359511 Achn046641 Achn182841 Achn326031 Achn268061 Achn107721 Achn102361 Achn261921 Achn270101 Achn165171 Achn124581 Achn385541 Achn357801 Achn159331 Achn277041 Achn040641 Achn100161 Achn293861 Achn355861 Achn032131 Achn197861 Achn302811 Achn029461 Achn317971
Achn219641 Achn341571 Achn278111 Achn197611 Achn187801 Achn058411 Achn148251 Achn022761 Achn389001 Achn005821 Achn098701 Achn074531 Achn343901 Achn108241 Achn257921 Achn212231 Achn010681 Achn181391 Achn135451 Achn012451 Achn319141 Achn300551 Achn027991 Achn264361 Achn059131
Achn211461 Achn150051 Achn251351 Achn107361 Achn360411 Achn162921 Achn064651 Achn063861 Achn270361 Achn038041 Achn054601 Achn152221 Achn228831 Achn002601 Achn223281 Achn083421 Achn337641 Achn295141 Achn111861 Achn131241 Achn100151 Achn178221 Achn327081 Achn249761 Achn085171
Achn323781 Achn239191 Achn381701 Achn119251 Achn177671 Achn249661 Achn096361 Achn210051 Achn309391 Achn229791 Achn003871 Achn078111 Achn182481 Achn267561 Achn174681 Achn320721 Achn009561 Achn309031 Achn054481 Achn244961 Achn337921 Achn147771 Achn175281 Achn267061 Achn096511
Achn008301 Achn072221 Achn294371 Achn114051 Achn022401 Achn047601 Achn315131 Achn209261 Achn197951 Achn172201 Achn186251 Achn388801 Achn313131 Achn081201 Achn033351 Achn387121 Achn147241 Achn188191 Achn106111 Achn218991 Achn224201 Achn155641 Achn089741 Achn000391 Achn129801
Achn308791 Achn335631 Achn183431 Achn011191 Achn002611 Achn053401 Achn158261 Achn379311 Achn075231 Achn181501 Achn316421 Achn031041 Achn093711 Achn142531 Achn163051 Achn289951 Achn240951 Achn138511 Achn271941 Achn041851 Achn298431 Achn132821 Achn370981 Achn016761 Achn161711
Achn112441 Achn063681 Achn206811 Achn168731 Achn360451 Achn109401 Achn189181 Achn098551 Achn078271 Achn072431 Achn348791 Achn128481 Achn221021 Achn344821 Achn069261 Achn281631 Achn050881 Achn336561 Achn083821 Achn176721 Achn010981 Achn284781 Achn269801 Achn059021 Achn250191
Achn064681 Achn085191 Achn208641 Achn364881 Achn058141 Achn109451 Achn238411 Achn236311 Achn274331 Achn270851 Achn152281 Achn311901 Achn166501 Achn086461 Achn157451 Achn013931 Achn362781 Achn097791 Achn372971 Achn176271 Achn193421 Achn255931 Achn195601 Achn362811 Achn056271
Achn353031 Achn018051 Achn359341 Achn276431 Achn260401 Achn012141 Achn341291 Achn277111 Achn177141 Achn105731 Achn192551 Achn351571 Achn384301 Achn224891 Achn330951 Achn145471 Achn119481 Achn245741 Achn277611 Achn214011 Achn065981 Achn161271 Achn087761 Achn009041 Achn378561
Achn021291 Achn264751 Achn329121 Achn303411 Achn178051 Achn346271 Achn171721 Achn323251 Achn356151 Achn014661 Achn008031 Achn013571 Achn219871 Achn143461 Achn088461 Achn368741 Achn051721 Achn235961 Achn151701 Achn108961 Achn371461 Achn223861 Achn186521 Achn318651 Achn016161
Achn119171 Achn157401 Achn337881 Achn233041 Achn015801 Achn377381 Achn099431 Achn290491 Achn338941 Achn254551 Achn110021 Achn210221 Achn177751 Achn177481 Achn278151 Achn369981 Achn014561 Achn209051 Achn287791 Achn100541 Achn083971 Achn143941 Achn089961 Achn377661 Achn297981
Achn030641 Achn196151 Achn094841 Achn166221 Achn323971 Achn065151 Achn260261 Achn267461 Achn195581 Achn366551 Achn311651 Achn087021 Achn258111 Achn231021 Achn201581 Achn006861 Achn241941 Achn141091 Achn139701 Achn126381 Achn233921 Achn371941 Achn168171 Achn012891 Achn317201
Achn093311 Achn214141 Achn307711 Achn308721 Achn203751 Achn332381 Achn371251 Achn028391 Achn251721 Achn005871 Achn278811 Achn266601 Achn315011 Achn234351 Achn246161 Achn185791 Achn381851 Achn175561 Achn344261 Achn094491 Achn212311 Achn262471 Achn122001 Achn370871 Achn375891
Achn148191 Achn194371 Achn015831 Achn203551 Achn185641 Achn366241 Achn114281 Achn210391 Achn078161 Achn054351 Achn379511 Achn309071 Achn079421 Achn319831 Achn367241 Achn207301 Achn307941 Achn168531 Achn127851 Achn004141 Achn223761 Achn355851 Achn016151 Achn196091 Achn261701
Achn086021 Achn021611 Achn251911 Achn102671 Achn362841 Achn109521 Achn363811 Achn057231 Achn045321 Achn002151
